A KEGG organism pathway
Organism: Bombiscardovia apis (Prokaryotes > Bacteria > Actinomycetota > Bombiscardovia)
Derived from the reference map by orthology, which does not show that the pathway is active here.
Only part of this genome's gene assignments is listed here.

Reaction sequence 1:
1. D-Fructose 6-phosphate => D-Glucosamine 6-phosphate. L-Glutamine + D-Fructose 6-phosphate <=> L-Glutamate + D-Glucosamine 6-phosphate (R00768, EC 2.6.1.16). Catalysed by glutamine---fructose-6-phosphate transaminase (isomerizing): glmS (KIMH_10900).
2. D-Glucosamine 6-phosphate <=> alpha-D-Glucosamine 1-phosphate. alpha-D-Glucosamine 1-phosphate <=> D-Glucosamine 6-phosphate (R02060, EC 5.4.2.10). Catalysed by phosphoglucosamine mutase: mrsA (KIMH_04220).
3. alpha-D-Glucosamine 1-phosphate => N-Acetyl-alpha-D-glucosamine 1-phosphate. Acetyl-CoA + alpha-D-Glucosamine 1-phosphate <=> CoA + N-Acetyl-alpha-D-glucosamine 1-phosphate (R05332, EC 2.3.1.157). Catalysed by bifunctional UDP-N-acetylglucosamine pyrophosphorylase / glucosamine-1-phosphate N-acetyltransferase: glmU (KIMH_08470).
4. N-Acetyl-alpha-D-glucosamine 1-phosphate => UDP-N-acetyl-alpha-D-glucosamine. UTP + N-Acetyl-alpha-D-glucosamine 1-phosphate <=> Diphosphate + UDP-N-acetyl-alpha-D-glucosamine (R00416, EC 2.7.7.23). Catalysed by bifunctional UDP-N-acetylglucosamine pyrophosphorylase / glucosamine-1-phosphate N-acetyltransferase: glmU.
5. UDP-N-acetyl-alpha-D-glucosamine => UDP-N-acetyl-3-(1-carboxyvinyl)-D-glucosamine. Phosphoenolpyruvate + UDP-N-acetyl-alpha-D-glucosamine <=> UDP-N-acetyl-3-(1-carboxyvinyl)-D-glucosamine + Orthophosphate (R00660, EC 2.5.1.7). Catalysed by UDP-N-acetylglucosamine 1-carboxyvinyltransferase: murA (KIMH_02590).
6. UDP-N-acetyl-3-(1-carboxyvinyl)-D-glucosamine => UDP-N-acetylmuramate. UDP-N-acetylmuramate + NAD+ <=> UDP-N-acetyl-3-(1-carboxyvinyl)-D-glucosamine + NADH + H+ (R03191, EC 1.3.1.98). Catalysed by UDP-N-acetylmuramate dehydrogenase: murB (KIMH_12870). Alternatively: UDP-N-acetylmuramate + NADP+ <=> UDP-N-acetyl-3-(1-carboxyvinyl)-D-glucosamine + NADPH + H+ (R03192, EC 1.3.1.98). Catalysed by UDP-N-acetylmuramate dehydrogenase: murB.

Reaction sequence 2:
1. alpha-D-Glucose => alpha-D-Glucose 6-phosphate. ATP + alpha-D-Glucose <=> ADP + alpha-D-Glucose 6-phosphate (R01786, EC 2.7.1.2). Catalysed by glucokinase: KIMH_00830. Alternatively: Polyphosphate + alpha-D-Glucose <=> Polyphosphate + alpha-D-Glucose 6-phosphate (R02189, EC 2.7.1.63). Catalysed by polyphosphate glucokinase: ppgK (KIMH_10090).
2. alpha-D-Glucose 6-phosphate <=> D-Glucose 1-phosphate. D-Glucose 1-phosphate <=> alpha-D-Glucose 6-phosphate (R00959, EC 5.4.2.2). Catalysed by phosphoglucomutase: pgm (KIMH_12230).
3. D-Glucose 1-phosphate <=> UDP-glucose. UTP + D-Glucose 1-phosphate <=> Diphosphate + UDP-glucose (R00289, EC 2.7.7.9). Catalysed by UTP--glucose-1-phosphate uridylyltransferase: ugpA (KIMH_07570).

Reaction sequence 3:
1. alpha-D-Galactose => alpha-D-Galactose 1-phosphate. ATP + alpha-D-Galactose <=> ADP + alpha-D-Galactose 1-phosphate (R01092, EC 2.7.1.6). Catalysed by galactokinase: galK (KIMH_03740).
2. alpha-D-Galactose 1-phosphate <=> UDP-alpha-D-galactose. UDP-glucose + alpha-D-Galactose 1-phosphate <=> D-Glucose 1-phosphate + UDP-alpha-D-galactose (R00955, EC 2.7.7.12). Catalysed by UDPglucose--hexose-1-phosphate uridylyltransferase: galT1 (KIMH_03730).

Reaction sequence 4:
1. UDP-glucose <=> UDP-alpha-D-galactose (R00291, EC 5.1.3.2). Catalysed by UDP-glucose 4-epimerase: galE2 (KIMH_11590).
2. UDP-alpha-D-galactose <=> UDP-alpha-D-galactofuranose (R00505, EC 5.4.99.9). Catalysed by UDP-galactopyranose mutase: gif (KIMH_14470).

Reaction sequence 5 (genes listed for only part of it):
1. D-Fructose 6-phosphate <=> D-Mannose 6-phosphate. D-Mannose 6-phosphate <=> D-Fructose 6-phosphate (R00772, EC 5.3.1.8). Catalysed by mannose-6-phosphate isomerase: manA (KIMH_11680).
2. D-Mannose 6-phosphate <=> D-Mannose 1-phosphate. Reaction R01818.
3. D-Mannose 1-phosphate <=> GDP-mannose. GTP + D-Mannose 1-phosphate <=> Diphosphate + GDP-mannose (R00885, EC 2.7.7.13). Catalysed by mannose-1-phosphate guanylyltransferase: KIMH_03340.

Further reactions:
UDP-glucose => UDP-glucuronate. UDP-glucose + H2O + 2 NAD+ <=> UDP-glucuronate + 2 NADH + 2 H+ (R00286, EC 1.1.1.22). Catalysed by UDPglucose 6-dehydrogenase: cps2K (KIMH_04020).
D-Glucosamine 6-phosphate => D-Fructose 6-phosphate. D-Glucosamine 6-phosphate + H2O <=> D-Fructose 6-phosphate + Ammonia (R00765, EC 3.5.99.6). Catalysed by glucosamine-6-phosphate deaminase: nagB (KIMH_00820).
N-Acetyl-D-glucosamine 6-phosphate => D-Glucosamine 6-phosphate. N-Acetyl-D-glucosamine 6-phosphate + H2O <=> D-Glucosamine 6-phosphate + Acetate (R02059, EC 3.5.1.25). Catalysed by N-acetylglucosamine-6-phosphate deacetylase: nagA (KIMH_00810).
alpha-D-Glucose 6-phosphate <=> beta-D-Fructose 6-phosphate (R02740, EC 5.3.1.9). Catalysed by glucose-6-phosphate isomerase: gpi (KIMH_03360).
alpha-D-Glucose 6-phosphate <=> D-Fructose 6-phosphate (R13199, EC 5.3.1.9). Catalysed by glucose-6-phosphate isomerase: gpi.
D-Glucose 1-phosphate => dTDP-glucose. dTTP + D-Glucose 1-phosphate <=> Diphosphate + dTDP-glucose (R02328, EC 2.7.7.24). Catalysed by glucose-1-phosphate thymidylyltransferase: rmlA (KIMH_02210).
UDP-L-arabinose <=> UDP-L-arabinofuranose (R09009, EC 5.4.99.9). Catalysed by UDP-galactopyranose mutase: gif.
Arabinan => L-Arabinose. Arabinan + H2O <=> Arabinan + L-Arabinose (R01762, EC 3.2.1.55). Catalysed by alpha-L-arabinofuranosidase: abfA2 (KIMH_00600).
D-Fructose => D-Fructose 6-phosphate. ATP + D-Fructose <=> ADP + D-Fructose 6-phosphate (R00760, EC 2.7.1.4). Catalysed by fructokinase: pfkB (KIMH_05220).

This pathway is Amino sugar and nucleotide sugar metabolism - Bombiscardovia apis.
KEGG pathway bapk00520
Class: Metabolism > Glycan biosynthesis and metabolism

Modules complete in this genome:
UDP-Glc biosynthesis, Glc => UDP-Glc (M00549)
UDP-Gal biosynthesis, Gal => UDP-Gal (M00554)
UDP-GlcNAc biosynthesis, prokaryotes, Fru-6P => UDP-GlcNAc (M00909)
UDP-MurNAc biosynthesis, Fru-6P => UDP-MurNAc (M00995)
UDP-Galf biosynthesis, UDP-Glc => UDP-Galf (M01004)
